Protein translocation > peroxisome > importomer translocation system > receptor export system > PEX1-PEX6 membrane anchor component PEX26
Miscanthus sinensis, MapMan bin assignment (PLAZA 5.0)

Identifier: 23.4.1.5.2
Parent bin: Protein translocation > peroxisome > importomer translocation system > receptor export system

Genes assigned to this bin (4):
- Misin19G231300
- Misin18G255500
- Misin19G234200
- Misin19G231500
